Tryptophan metabolism in Bacteroides stercoris ERR2230062
Subsystem of AGORA2 Bacteroides stercoris ERR2230062, a genome-scale metabolic model of Bacteroides stercoris ERR2230062, version 2.01. It holds 9 reactions and 7 genes.

- chorismate + L-glutamine -> anthranilate + L-glutamate + H+ + Pyruvate in the cytosol. anthranilate synthase (EC 4.1.3.27), encoded by ERR2230062.contigs.RAST.CDS.3011 and ERR2230062.contigs.RAST.CDS.3010.
- anthranilate + 5-Phospho-alpha-D-ribose 1-diphosphate -> Diphosphate + N-(5-Phospho-D-ribosyl)anthranilate in the cytosol. anthranilate phosphoribosyltransferase (EC 2.4.2.18), encoded by ERR2230062.contigs.RAST.CDS.3012.
- N-(5-Phospho-D-ribosyl)anthranilate <-> 1-(2-Carboxyphenylamino)-1-deoxy-D-ribulose 5-phosphate in the cytosol. phosphoribosylanthranilate isomerase (EC 5.3.1.24), encoded by ERR2230062.contigs.RAST.CDS.3014.
- 1-(2-Carboxyphenylamino)-1-deoxy-D-ribulose 5-phosphate + H+ -> C-(3-Indolyl)-glycerol 3-phosphate + CO2 + H2O in the cytosol. indole-3-glycerol-phosphate synthase (EC 4.1.1.48), encoded by ERR2230062.contigs.RAST.CDS.3013.
- C-(3-Indolyl)-glycerol 3-phosphate + L-serine -> Glyceraldehyde 3-phosphate + H2O + L-tryptophan in the cytosol. tryptophan synthase (indoleglycerol phosphate) (EC 4.2.1.20), encoded by ERR2230062.contigs.RAST.CDS.3015 and ERR2230062.contigs.RAST.CDS.3009.
- C-(3-Indolyl)-glycerol 3-phosphate <-> Glyceraldehyde 3-phosphate + Indole in the cytosol. (1S,2R)-1-C-(indol-3-yl)glycerol 3-phosphate (EC 4.2.1.20), encoded by ERR2230062.contigs.RAST.CDS.3009 and ERR2230062.contigs.RAST.CDS.3015.
- H2O + L-tryptophan <-> Indole + Ammonium + Pyruvate in the cytosol. Tryptophanase (L-tryptophan) (EC 4.1.99.1), no gene assigned.
- Indole + L-serine -> H2O + L-tryptophan in the cytosol. tryptophan synthase (indole) (EC 4.2.1.122, 4.2.1.20), encoded by ERR2230062.contigs.RAST.CDS.3009 and ERR2230062.contigs.RAST.CDS.3015.
- chorismate + Ammonium -> anthranilate + H2O + H+ + Pyruvate in the cytosol. anthranilate synthase 2 (EC 4.1.3.27), encoded by ERR2230062.contigs.RAST.CDS.3011 and ERR2230062.contigs.RAST.CDS.3010.